Organism: Zoysia pacifica
Source: PlantRegMap (part 4 of 6)
Method: promoter motif matches that lie in conserved elements or pass the FunTFBS conservation filter

Targets with a motif in a conserved element, continued:
Zpz_sc01827.1.g00100.1.am.mk, Zpz_sc02471.1.g00020.1.es.mkhc, Zpz_sc01351.1.g00050.1.sm.mk, Zpz_sc00232.1.g00540.1.sm.mkhc, Zpz_sc00609.1.g00260.1.sm.mkhc, Zpz_sc00644.1.g00200.1.am.mkhc, Zpz_sc00472.1.g00410.1.sm.mk, Zpz_sc03436.1.g00040.1.am.mkhc, Zpz_sc03608.1.g00050.1.sm.mk, Zpz_sc00310.1.g00290.1.sm.mkhc, Zpz_sc00190.1.g00290.1.am.mk, Zpz_sc01568.1.g00020.1.am.mk, Zpz_sc02804.1.g00120.1.sm.mk, Zpz_sc03060.1.g00070.1.sm.mkhc, Zpz_sc00069.1.g00270.1.am.mk, Zpz_sc02174.1.g00030.1.sm.mkhc, Zpz_sc00590.1.g00150.1.am.mk, Zpz_sc00854.1.g00030.1.sm.mk, Zpz_sc00292.1.g00030.1.sm.mkhc, Zpz_sc00564.1.g00170.1.es.mkhc, Zpz_sc02071.1.g00040.1.am.mk, Zpz_sc00149.1.g00270.1.sm.mk, Zpz_sc00279.1.g00560.1.sm.mk, Zpz_sc00223.1.g00120.1.sm.mkhc, Zpz_sc01072.1.g00060.1.sm.mkhc,
Zpz_sc00032.1.g00240.1.am.mk, Zpz_sc01023.1.g00050.1.sm.mkhc, Zpz_sc04330.1.g00050.1.am.mk, Zpz_sc01109.1.g00150.1.am.mk, Zpz_sc00036.1.g01160.1.am.mk, Zpz_sc00957.1.g00070.1.sm.mk, Zpz_sc00406.1.g00440.1.sm.mkhc, Zpz_sc01826.1.g00020.1.am.mk, Zpz_sc00167.1.g00120.1.sm.mkhc, Zpz_sc00760.1.g00060.1.sm.mkhc, Zpz_sc00907.1.g00030.1.sm.mkhc, Zpz_sc01162.1.g00080.1.sm.mkhc, Zpz_sc00192.1.g00150.1.sm.mk, Zpz_sc00357.1.g00220.1.sm.mkhc, Zpz_sc00417.1.g00070.1.sm.mkhc, Zpz_sc00013.1.g01090.1.sm.mk, Zpz_sc00007.1.g01480.1.sm.mkhc, Zpz_sc01957.1.g00050.1.sm.mk, Zpz_sc01101.1.g00200.1.sm.mk, Zpz_sc00001.1.g00630.1.am.mk, Zpz_sc02144.1.g00160.1.am.mk, Zpz_sc01230.1.g00220.1.am.mkhc, Zpz_sc00400.1.g00180.1.sm.mkhc, Zpz_sc00539.1.g00240.1.sm.mk, Zpz_sc01783.1.g00080.1.sm.mkhc,
Zpz_sc00258.1.g00500.1.sm.mkhc, Zpz_sc00433.1.g00320.1.am.mk, Zpz_sc01659.1.g00020.1.am.mk, Zpz_sc02497.1.g00020.1.sm.mkhc, Zpz_sc00856.1.g00130.1.sm.mkhc, Zpz_sc00007.1.g00020.1.am.mk, Zpz_sc00278.1.g00270.1.sm.mkhc, Zpz_sc00025.1.g00490.1.sm.mkhc, Zpz_sc01416.1.g00080.1.sm.mkhc, Zpz_sc02275.1.g00090.1.sm.mkhc, Zpz_sc02786.1.g00050.1.am.mk, Zpz_sc01269.1.g00140.1.sm.mkhc, Zpz_sc02866.1.g00010.1.am.mk, Zpz_sc03745.1.g00040.1.am.mk, Zpz_sc00171.1.g00340.1.am.mkhc, Zpz_sc03852.1.g00020.1.sm.mkhc, Zpz_sc02373.1.g00030.1.sm.mkhc, Zpz_sc00361.1.g00370.1.sm.mkhc, Zpz_sc03920.1.g00050.1.es.mkhc, Zpz_sc03603.1.g00040.1.sm.mk, Zpz_sc00206.1.g00160.1.am.mk, Zpz_sc01301.1.g00090.1.sm.mkhc, Zpz_sc00031.1.g00250.1.sm.mk, Zpz_sc01189.1.g00080.1.sm.mkhc, Zpz_sc03711.1.g00080.1.am.mk,
Zpz_sc02389.1.g00090.1.sm.mkhc, Zpz_sc01734.1.g00070.1.sm.mkhc, Zpz_sc00390.1.g00220.1.am.mk, Zpz_sc00368.1.g00010.1.am.mk, Zpz_sc00097.1.g00120.1.sm.mkhc, Zpz_sc01413.1.g00020.1.sm.mk, Zpz_sc03056.1.g00110.1.sm.mk, Zpz_sc00346.1.g00090.1.sm.mkhc, Zpz_sc00015.1.g01060.1.am.mk, Zpz_sc00146.1.g00590.1.sm.mkhc, Zpz_sc00281.1.g00120.1.sm.mk, Zpz_sc00560.1.g00100.1.sm.mk, Zpz_sc01011.1.g00070.1.sm.mkhc, Zpz_sc02204.1.g00110.1.sm.mkhc, Zpz_sc00336.1.g00150.1.sm.mkhc, Zpz_sc01277.1.g00060.1.sm.mkhc, Zpz_sc01087.1.g00070.1.es.mkhc, Zpz_sc00838.1.g00020.1.sm.mkhc, Zpz_sc04639.1.g00050.1.sm.mkhc, Zpz_sc00046.1.g00770.1.sm.mkhc, Zpz_sc05153.1.g00010.1.am.mk, Zpz_sc03688.1.g00020.1.am.mk, Zpz_sc01239.1.g00080.1.sm.mkhc, Zpz_sc00026.1.g00970.1.sm.mkhc, Zpz_sc03716.1.g00030.1.sm.mkhc,
Zpz_sc00004.1.g01480.1.sm.mkhc, Zpz_sc01657.1.g00110.1.sm.mkhc, Zpz_sc01864.1.g00020.1.am.mk, Zpz_sc00313.1.g00110.1.am.mk, Zpz_sc00058.1.g00540.1.sm.mkhc, Zpz_sc02540.1.g00010.1.am.mk, Zpz_sc00836.1.g00120.1.sm.mk, Zpz_sc02118.1.g00160.1.am.mk, Zpz_sc03554.1.g00040.1.sm.mk, Zpz_sc00121.1.g00090.1.am.mk, Zpz_sc00730.1.g00300.1.am.mkhc, Zpz_sc04189.1.g00030.1.am.mkhc, Zpz_sc01398.1.g00090.1.sm.mkhc, Zpz_sc03384.1.g00010.1.am.mk, Zpz_sc00171.1.g00100.1.sm.mkhc, Zpz_sc00016.1.g00030.1.sm.mkhc, Zpz_sc03130.1.g00070.1.am.mk, Zpz_sc00588.1.g00070.1.am.mkhc, Zpz_sc02426.1.g00010.1.es.mkhc, Zpz_sc00418.1.g00130.1.sm.mk, Zpz_sc00419.1.g00010.1.am.mk, Zpz_sc01294.1.g00040.1.sm.mkhc, Zpz_sc00419.1.g00130.1.am.mkhc, Zpz_sc03945.1.g00020.1.sm.mkhc, Zpz_sc00074.1.g00650.1.am.mk,
Zpz_sc03383.1.g00040.1.am.mkhc, Zpz_sc00121.1.g00300.1.es.mkhc, Zpz_sc03061.1.g00010.1.sm.mkhc, Zpz_sc00017.1.g00150.1.sm.mkhc, Zpz_sc00650.1.g00270.1.sm.mk, Zpz_sc00197.1.g00370.1.sm.mk, Zpz_sc00068.1.g00390.1.sm.mk, Zpz_sc00027.1.g01110.1.sm.mkhc, Zpz_sc00819.1.g00090.1.sm.mkhc, Zpz_sc00117.1.g00560.1.sm.mkhc, Zpz_sc01305.1.g00070.1.am.mkhc, Zpz_sc00414.1.g00040.1.am.mk, Zpz_sc03608.1.g00070.1.am.mk, Zpz_sc02060.1.g00100.1.sm.mk, Zpz_sc01705.1.g00050.1.sm.mk, Zpz_sc00532.1.g00290.1.es.mkhc, Zpz_sc01260.1.g00100.1.am.mkhc, Zpz_sc00391.1.g00220.1.am.mk, Zpz_sc00796.1.g00040.1.am.mkhc, Zpz_sc01821.1.g00030.1.sm.mkhc, Zpz_sc00699.1.g00210.1.am.mkhc, Zpz_sc01660.1.g00030.1.sm.mkhc, Zpz_sc00554.1.g00250.1.am.mk, Zpz_sc00031.1.g00750.1.sm.mk, Zpz_sc00148.1.g00480.1.sm.mkhc,
Zpz_sc00046.1.g00990.1.sm.mk, Zpz_sc00986.1.g00060.1.am.mk, Zpz_sc03920.1.g00060.1.am.mk, Zpz_sc01210.1.g00150.1.sm.mkhc, Zpz_sc00517.1.g00260.1.sm.mkhc, Zpz_sc04642.1.g00020.1.sm.mk, Zpz_sc00633.1.g00240.1.sm.mk, Zpz_sc00029.1.g00260.1.sm.mk, Zpz_sc01855.1.g00060.1.sm.mkhc, Zpz_sc00419.1.g00190.1.sm.mkhc, Zpz_sc00132.1.g00570.1.am.mk, Zpz_sc01305.1.g00050.1.sm.mkhc, Zpz_sc02220.1.g00010.1.am.mk, Zpz_sc00717.1.g00190.1.am.mk, Zpz_sc00529.1.g00190.1.sm.mkhc, Zpz_sc02785.1.g00080.1.am.mk, Zpz_sc00372.1.g00070.1.am.mkhc, Zpz_sc00470.1.g00280.1.sm.mk, Zpz_sc03565.1.g00040.1.sm.mkhc, Zpz_sc01437.1.g00130.1.sm.mkhc, Zpz_sc02547.1.g00040.1.sm.mk, Zpz_sc01511.1.g00100.1.sm.mkhc, Zpz_sc00496.1.g00260.1.sm.mkhc, Zpz_sc00309.1.g00460.1.sm.mk, Zpz_sc00088.1.g00660.1.sm.mkhc,
Zpz_sc01526.1.g00150.1.am.mk, Zpz_sc00014.1.g00180.1.sm.mk, Zpz_sc00725.1.g00270.1.am.mkhc, Zpz_sc01023.1.g00090.1.am.mk, Zpz_sc00526.1.g00190.1.am.mk, Zpz_sc00090.1.g00380.1.sm.mkhc, Zpz_sc00653.1.g00120.1.sm.mkhc, Zpz_sc03640.1.g00040.1.sm.mk, Zpz_sc00543.1.g00130.1.am.mk, Zpz_sc02696.1.g00040.1.am.mk, Zpz_sc03555.1.g00040.1.sm.mk, Zpz_sc00482.1.g00010.1.am.mk, Zpz_sc00377.1.g00090.1.sm.mkhc, Zpz_sc01101.1.g00120.1.am.mk, Zpz_sc01147.1.g00110.1.am.mk, Zpz_sc00355.1.g00320.1.sm.mkhc, Zpz_sc02717.1.g00020.1.sm.mkhc, Zpz_sc00419.1.g00340.1.am.mk, Zpz_sc01963.1.g00150.1.sm.mkhc, Zpz_sc00831.1.g00170.1.sm.mk, Zpz_sc00290.1.g00210.1.sm.mk, Zpz_sc02226.1.g00050.1.sm.mk, Zpz_sc02633.1.g00050.1.sm.mk, Zpz_sc00171.1.g00150.1.sm.mkhc, Zpz_sc00647.1.g00080.1.am.mkhc,
Zpz_sc01056.1.g00110.1.sm.mkhc, Zpz_sc04009.1.g00050.1.es.mkhc, Zpz_sc01339.1.g00120.1.sm.mkhc, Zpz_sc03710.1.g00020.1.sm.mkhc, Zpz_sc02302.1.g00050.1.am.mk, Zpz_sc00966.1.g00070.1.sm.mk, Zpz_sc00237.1.g00560.1.am.mk, Zpz_sc01642.1.g00150.1.sm.mkhc, Zpz_sc04619.1.g00030.1.sm.mk, Zpz_sc00763.1.g00100.1.sm.mkhc, Zpz_sc00716.1.g00070.1.am.mk, Zpz_sc01822.1.g00080.1.sm.mkhc, Zpz_sc00291.1.g00290.1.sm.mkhc, Zpz_sc00808.1.g00080.1.am.mk, Zpz_sc00702.1.g00060.1.am.mk, Zpz_sc03332.1.g00010.1.am.mk, Zpz_sc00281.1.g00100.1.sm.mk, Zpz_sc03688.1.g00010.1.sm.mk, Zpz_sc00777.1.g00150.1.am.mk, Zpz_sc03365.1.g00010.1.sm.mk, Zpz_sc00113.1.g00520.1.am.mk, Zpz_sc00838.1.g00120.1.am.mk, Zpz_sc02704.1.g00020.1.am.mkhc, Zpz_sc04566.1.g00030.1.sm.mkhc, Zpz_sc01879.1.g00180.1.sm.mkhc,
Zpz_sc00593.1.g00020.1.sm.mk, Zpz_sc00851.1.g00170.1.sm.mk, Zpz_sc02256.1.g00030.1.sm.mkhc, Zpz_sc01477.1.g00040.1.sm.mkhc, Zpz_sc00486.1.g00210.1.sm.mkhc, Zpz_sc02431.1.g00070.1.am.mk, Zpz_sc00817.1.g00280.1.sm.mk, Zpz_sc01431.1.g00170.1.am.mk, Zpz_sc01807.1.g00150.1.sm.mkhc, Zpz_sc00039.1.g00420.1.sm.mkhc, Zpz_sc01857.1.g00080.1.sm.mk, Zpz_sc02370.1.g00050.1.sm.mkhc, Zpz_sc00811.1.g00350.1.sm.mkhc, Zpz_sc00371.1.g00410.1.sm.mkhc, Zpz_sc00030.1.g00530.1.sm.mkhc, Zpz_sc02068.1.g00070.1.sm.mkhc, Zpz_sc00849.1.g00040.1.sm.mk, Zpz_sc00020.1.g01090.1.sm.mk, Zpz_sc00470.1.g00250.1.am.mk, Zpz_sc00579.1.g00150.1.sm.mkhc, Zpz_sc00338.1.g00170.1.sm.mkhc, Zpz_sc02731.1.g00050.1.sm.mkhc, Zpz_sc01676.1.g00070.1.am.mk, Zpz_sc01951.1.g00040.1.sm.mkhc, Zpz_sc00598.1.g00270.1.sm.mkhc,
Zpz_sc00580.1.g00030.1.sm.mkhc, Zpz_sc04642.1.g00010.1.am.mk, Zpz_sc00946.1.g00140.1.sm.mkhc, Zpz_sc00194.1.g00110.1.am.mk, Zpz_sc00097.1.g00650.1.sm.mkhc, Zpz_sc01299.1.g00050.1.sm.mk, Zpz_sc00410.1.g00300.1.am.mk, Zpz_sc01084.1.g00120.1.sm.mkhc, Zpz_sc01507.1.g00040.1.sm.mkhc, Zpz_sc00777.1.g00040.1.sm.mkhc, Zpz_sc02840.1.g00030.1.am.mk, Zpz_sc02528.1.g00030.1.sm.mkhc, Zpz_sc00209.1.g00410.1.sm.mk, Zpz_sc00032.1.g00480.1.sm.mkhc, Zpz_sc01225.1.g00180.1.am.mk, Zpz_sc02780.1.g00030.1.am.mk, Zpz_sc01527.1.g00020.1.sm.mkhc, Zpz_sc00437.1.g00230.1.sm.mk, Zpz_sc02525.1.g00060.1.sm.mkhc, Zpz_sc01977.1.g00010.1.am.mk, Zpz_sc02438.1.g00080.1.am.mk, Zpz_sc01147.1.g00170.1.sm.mkhc, Zpz_sc00074.1.g00470.1.am.mk, Zpz_sc01420.1.g00090.1.sm.mkhc, Zpz_sc03786.1.g00040.1.sm.mk,
Zpz_sc00084.1.g00030.1.sm.mk, Zpz_sc00496.1.g00140.1.sm.mkhc, Zpz_sc01996.1.g00140.1.am.mk, Zpz_sc00109.1.g00040.1.sm.mk, Zpz_sc00140.1.g00090.1.am.mk, Zpz_sc01238.1.g00060.1.sm.mkhc, Zpz_sc00058.1.g00470.1.am.mk, Zpz_sc00999.1.g00090.1.sm.mkhc, Zpz_sc00110.1.g00500.1.sm.mkhc, Zpz_sc00770.1.g00010.1.am.mk, Zpz_sc00045.1.g00690.1.am.mk, Zpz_sc02615.1.g00080.1.am.mk, Zpz_sc01345.1.g00080.1.sm.mkhc, Zpz_sc00060.1.g00630.1.sm.mkhc, Zpz_sc01158.1.g00220.1.am.mk, Zpz_sc00007.1.g00720.1.am.mk, Zpz_sc01220.1.g00150.1.am.mk, Zpz_sc03651.1.g00010.1.am.mk, Zpz_sc02349.1.g00080.1.sm.mkhc, Zpz_sc01502.1.g00210.1.am.mk, Zpz_sc00046.1.g00850.1.am.mk, Zpz_sc01662.1.g00120.1.sm.mkhc, Zpz_sc00645.1.g00280.1.sm.mk, Zpz_sc01989.1.g00030.1.es.mkhc, Zpz_sc01443.1.g00060.1.sm.mk,
Zpz_sc03060.1.g00030.1.am.mk, Zpz_sc02819.1.g00010.1.sm.mk, Zpz_sc00174.1.g00330.1.sm.mkhc, Zpz_sc00142.1.g00480.1.am.mk, Zpz_sc04069.1.g00050.1.sm.mkhc, Zpz_sc02641.1.g00040.1.sm.mkhc, Zpz_sc00045.1.g00060.1.sm.mkhc, Zpz_sc02446.1.g00080.1.sm.mkhc, Zpz_sc03495.1.g00040.1.sm.mkhc, Zpz_sc03463.1.g00030.1.sm.mkhc, Zpz_sc02695.1.g00040.1.am.mk, Zpz_sc00377.1.g00150.1.sm.mk, Zpz_sc00818.1.g00200.1.sm.mkhc, Zpz_sc01273.1.g00030.1.sm.mkhc, Zpz_sc00002.1.g01540.1.am.mk, Zpz_sc02210.1.g00070.1.sm.mkhc, Zpz_sc00861.1.g00210.1.sm.mkhc, Zpz_sc00110.1.g00230.1.am.mk, Zpz_sc00857.1.g00100.1.sm.mkhc, Zpz_sc00150.1.g00450.1.sm.mkhc, Zpz_sc01930.1.g00040.1.sm.mk, Zpz_sc02417.1.g00070.1.sm.mkhc, Zpz_sc02080.1.g00080.1.sm.mk, Zpz_sc00294.1.g00070.1.am.mk, Zpz_sc00146.1.g00580.1.sm.mkhc,
Zpz_sc01329.1.g00120.1.sm.mkhc, Zpz_sc02978.1.g00080.1.am.mkhc, Zpz_sc00050.1.g00230.1.sm.mkhc, Zpz_sc00797.1.g00310.1.sm.mk, Zpz_sc00435.1.g00190.1.sm.mkhc, Zpz_sc01422.1.g00190.1.sm.mkhc, Zpz_sc03923.1.g00050.1.am.mk, Zpz_sc02331.1.g00010.1.am.mk, Zpz_sc00838.1.g00270.1.sm.mkhc, Zpz_sc00046.1.g00640.1.sm.mkhc, Zpz_sc00316.1.g00130.1.sm.mk, Zpz_sc00070.1.g00230.1.am.mkhc, Zpz_sc00588.1.g00380.1.am.mk, Zpz_sc01042.1.g00020.1.sm.mkhc, Zpz_sc00246.1.g00220.1.am.mk, Zpz_sc02537.1.g00060.1.am.mkhc, Zpz_sc02716.1.g00030.1.sm.mk, Zpz_sc00533.1.g00340.1.am.mk, Zpz_sc00779.1.g00100.1.sm.mkhc, Zpz_sc04796.1.g00040.1.am.mk, Zpz_sc01032.1.g00090.1.sm.mkhc, Zpz_sc00393.1.g00090.1.am.mkhc, Zpz_sc01373.1.g00090.1.sm.mkhc, Zpz_sc01546.1.g00040.1.am.mkhc, Zpz_sc00282.1.g00530.1.am.mk,
Zpz_sc01310.1.g00060.1.am.mk, Zpz_sc02520.1.g00040.1.am.mk, Zpz_sc00172.1.g00400.1.am.mk, Zpz_sc00930.1.g00100.1.sm.mkhc, Zpz_sc00055.1.g00340.1.sm.mkhc, Zpz_sc01109.1.g00190.1.sm.mk, Zpz_sc01379.1.g00100.1.am.mk, Zpz_sc03722.1.g00030.1.am.mk, Zpz_sc00785.1.g00230.1.am.mk, Zpz_sc00244.1.g00400.1.sm.mk, Zpz_sc00817.1.g00200.1.sm.mkhc, Zpz_sc00587.1.g00130.1.sm.mkhc, Zpz_sc01196.1.g00280.1.sm.mk, Zpz_sc00009.1.g00040.1.am.mk, Zpz_sc00015.1.g00510.1.sm.mk, Zpz_sc00083.1.g00260.1.sm.mk, Zpz_sc00196.1.g00450.1.sm.mk, Zpz_sc01283.1.g00070.1.sm.mkhc, Zpz_sc04360.1.g00020.1.sm.mkhc, Zpz_sc01740.1.g00110.1.sm.mk, Zpz_sc02252.1.g00130.1.sm.mkhc, Zpz_sc00661.1.g00390.1.sm.mkhc, Zpz_sc00117.1.g00140.1.am.mk, Zpz_sc01547.1.g00090.1.am.mk, Zpz_sc00684.1.g00030.1.am.mk,
Zpz_sc03587.1.g00050.1.sm.mk, Zpz_sc00818.1.g00220.1.sm.mk, Zpz_sc01032.1.g00230.1.am.mk, Zpz_sc00703.1.g00100.1.am.mk, Zpz_sc00263.1.g00320.1.am.mkhc, Zpz_sc00680.1.g00160.1.sm.mkhc, Zpz_sc00157.1.g00590.1.am.mk, Zpz_sc00861.1.g00260.1.am.mk, Zpz_sc03407.1.g00060.1.sm.mk, Zpz_sc01667.1.g00010.1.sm.mkhc, Zpz_sc04691.1.g00010.1.sm.mkhc, Zpz_sc00561.1.g00020.1.am.mk, Zpz_sc01781.1.g00010.1.sm.mk, Zpz_sc02524.1.g00090.1.sm.mkhc, Zpz_sc00524.1.g00160.1.sm.mk, Zpz_sc03566.1.g00020.1.am.mk, Zpz_sc00798.1.g00020.1.am.mk, Zpz_sc04056.1.g00030.1.am.mk, Zpz_sc00893.1.g00090.1.am.mkhc, Zpz_sc00529.1.g00210.1.sm.mk, Zpz_sc01516.1.g00220.1.am.mk, Zpz_sc00471.1.g00180.1.sm.mkhc, Zpz_sc00120.1.g00560.1.sm.mkhc, Zpz_sc00077.1.g00390.1.am.mkhc, Zpz_sc00253.1.g00260.1.am.mk,
Zpz_sc00699.1.g00260.1.am.mkhc, Zpz_sc02155.1.g00160.1.sm.mk, Zpz_sc00696.1.g00010.1.am.mk, Zpz_sc00680.1.g00110.1.sm.mkhc, Zpz_sc00161.1.g00260.1.am.mk, Zpz_sc00013.1.g00570.1.am.mk, Zpz_sc01676.1.g00080.1.am.mk, Zpz_sc00215.1.g00040.1.am.mk, Zpz_sc00709.1.g00110.1.am.mk, Zpz_sc02409.1.g00020.1.sm.mk, Zpz_sc00691.1.g00150.1.am.mk, Zpz_sc00830.1.g00080.1.sm.mkhc, Zpz_sc05177.1.g00010.1.am.mk, Zpz_sc01212.1.g00160.1.sm.mkhc, Zpz_sc01068.1.g00010.1.am.mkhc, Zpz_sc00150.1.g00110.1.am.mk, Zpz_sc01122.1.g00030.1.am.mk, Zpz_sc00028.1.g00340.1.sm.mk, Zpz_sc03501.1.g00050.1.sm.mk, Zpz_sc00598.1.g00200.1.am.mk, Zpz_sc01067.1.g00270.1.am.mk, Zpz_sc01421.1.g00070.1.am.mk, Zpz_sc01671.1.g00040.1.sm.mkhc, Zpz_sc03668.1.g00010.1.am.mk, Zpz_sc00001.1.g01040.1.am.mkhc,
Zpz_sc00269.1.g00290.1.sm.mk, Zpz_sc02837.1.g00090.1.sm.mk, Zpz_sc00927.1.g00020.1.sm.mkhc, Zpz_sc00856.1.g00090.1.sm.mkhc, Zpz_sc00051.1.g00180.1.sm.mk, Zpz_sc00699.1.g00370.1.sm.mk, Zpz_sc00077.1.g00590.1.am.mk, Zpz_sc00058.1.g00160.1.am.mk, Zpz_sc00665.1.g00230.1.am.mk, Zpz_sc00035.1.g00030.1.am.mk, Zpz_sc01011.1.g00160.1.sm.mkhc, Zpz_sc00024.1.g00700.1.am.mk, Zpz_sc00206.1.g00500.1.am.mk, Zpz_sc01027.1.g00180.1.sm.mkhc, Zpz_sc01305.1.g00020.1.es.mkhc, Zpz_sc01282.1.g00100.1.sm.mkhc, Zpz_sc03279.1.g00010.1.sm.mk, Zpz_sc02054.1.g00100.1.sm.mk, Zpz_sc00301.1.g00330.1.sm.mkhc, Zpz_sc03101.1.g00020.1.sm.mk, Zpz_sc00511.1.g00190.1.am.mk, Zpz_sc00055.1.g00140.1.am.mk, Zpz_sc01354.1.g00200.1.sm.mk, Zpz_sc04504.1.g00020.1.es.mkhc, Zpz_sc03950.1.g00020.1.sm.mkhc,
Zpz_sc00350.1.g00140.1.sm.mkhc, Zpz_sc00161.1.g00030.1.sm.mkhc, Zpz_sc02722.1.g00100.1.sm.mkhc, Zpz_sc04118.1.g00040.1.am.mk, Zpz_sc00309.1.g00350.1.sm.mkhc, Zpz_sc01370.1.g00010.1.am.mk, Zpz_sc00269.1.g00270.1.sm.mkhc, Zpz_sc04897.1.g00030.1.am.mk, Zpz_sc00048.1.g00350.1.sm.mk, Zpz_sc00527.1.g00100.1.am.mkhc, Zpz_sc00522.1.g00020.1.sm.mk, Zpz_sc01277.1.g00040.1.sm.mkhc, Zpz_sc03941.1.g00020.1.sm.mk, Zpz_sc00441.1.g00180.1.sm.mkhc, Zpz_sc00998.1.g00090.1.sm.mkhc, Zpz_sc04897.1.g00040.1.am.mk, Zpz_sc00140.1.g00490.1.am.mkhc, Zpz_sc02359.1.g00100.1.sm.mkhc, Zpz_sc00032.1.g00700.1.am.mkhc, Zpz_sc01045.1.g00090.1.sm.mkhc, Zpz_sc00521.1.g00260.1.am.mkhc, Zpz_sc00196.1.g00130.1.sm.mk, Zpz_sc00200.1.g00180.1.sm.mk, Zpz_sc01360.1.g00090.1.am.mkhc, Zpz_sc00814.1.g00030.1.am.mk,
Zpz_sc01681.1.g00020.1.sm.mkhc, Zpz_sc00144.1.g00250.1.sm.mkhc, Zpz_sc04063.1.g00040.1.sm.mk, Zpz_sc01352.1.g00030.1.sm.mkhc, Zpz_sc01023.1.g00100.1.sm.mkhc, Zpz_sc01055.1.g00200.1.sm.mkhc, Zpz_sc00480.1.g00010.1.am.mk, Zpz_sc00016.1.g01280.1.am.mkhc, Zpz_sc02964.1.g00020.1.am.mk, Zpz_sc04304.1.g00020.1.am.mk, Zpz_sc02988.1.g00060.1.am.mk, Zpz_sc00819.1.g00020.1.am.mk, Zpz_sc01957.1.g00030.1.sm.mkhc, Zpz_sc00461.1.g00080.1.am.mk, Zpz_sc02182.1.g00100.1.sm.mkhc, Zpz_sc03217.1.g00040.1.am.mk, Zpz_sc00090.1.g00580.1.am.mk, Zpz_sc01900.1.g00150.1.sm.mk, Zpz_sc00371.1.g00400.1.sm.mkhc, Zpz_sc01699.1.g00190.1.am.mk, Zpz_sc01048.1.g00200.1.sm.mk, Zpz_sc00045.1.g00550.1.am.mk, Zpz_sc02717.1.g00050.1.sm.mkhc, Zpz_sc00175.1.g00170.1.am.mk, Zpz_sc01925.1.g00080.1.sm.mkhc,
Zpz_sc00077.1.g00850.1.sm.mkhc, Zpz_sc00940.1.g00080.1.sm.mkhc, Zpz_sc01249.1.g00090.1.sm.mk, Zpz_sc00300.1.g00030.1.sm.mkhc, Zpz_sc00448.1.g00150.1.am.mk, Zpz_sc00007.1.g00440.1.am.mk, Zpz_sc00708.1.g00020.1.sm.mkhc, Zpz_sc00001.1.g00440.1.am.mk, Zpz_sc01055.1.g00140.1.sm.mkhc, Zpz_sc00127.1.g00210.1.sm.mkhc, Zpz_sc04679.1.g00020.1.sm.mk, Zpz_sc01298.1.g00180.1.sm.mk, Zpz_sc00056.1.g00170.1.sm.mk, Zpz_sc00875.1.g00030.1.sm.mkhc, Zpz_sc01686.1.g00030.1.am.mkhc, Zpz_sc02686.1.g00090.1.am.mk, Zpz_sc01200.1.g00040.1.am.mk, Zpz_sc01158.1.g00180.1.sm.mkhc, Zpz_sc00565.1.g00250.1.sm.mkhc, Zpz_sc00259.1.g00240.1.sm.mk, Zpz_sc01163.1.g00100.1.sm.mk, Zpz_sc00111.1.g00350.1.sm.mkhc, Zpz_sc01164.1.g00140.1.am.mk, Zpz_sc01360.1.g00080.1.sm.mkhc, Zpz_sc00371.1.g00340.1.am.mkhc,
Zpz_sc00784.1.g00050.1.sm.mkhc, Zpz_sc02144.1.g00150.1.am.mk, Zpz_sc04056.1.g00020.1.sm.mkhc, Zpz_sc00923.1.g00110.1.am.mk, Zpz_sc02561.1.g00010.1.am.mk, Zpz_sc00962.1.g00180.1.sm.mkhc, Zpz_sc00530.1.g00250.1.am.mk, Zpz_sc00957.1.g00130.1.sm.mkhc, Zpz_sc01322.1.g00190.1.am.mkhc, Zpz_sc00097.1.g00680.1.sm.mk, Zpz_sc02346.1.g00080.1.sm.mkhc, Zpz_sc00815.1.g00100.1.am.mk, Zpz_sc00838.1.g00260.1.sm.mkhc, Zpz_sc02088.1.g00100.1.sm.mkhc, Zpz_sc01109.1.g00140.1.am.mkhc, Zpz_sc02235.1.g00030.1.sm.mkhc, Zpz_sc00564.1.g00360.1.sm.mkhc, Zpz_sc03023.1.g00030.1.am.mk, Zpz_sc00292.1.g00110.1.sm.mk, Zpz_sc03825.1.g00030.1.am.mkhc, Zpz_sc03507.1.g00030.1.sm.mk, Zpz_sc00689.1.g00040.1.sm.mkhc, Zpz_sc00206.1.g00470.1.sm.mkhc, Zpz_sc00821.1.g00060.1.am.mkhc, Zpz_sc00274.1.g00430.1.sm.mkhc,
Zpz_sc00007.1.g00880.1.sm.mkhc, Zpz_sc00800.1.g00070.1.am.mk, Zpz_sc04589.1.g00020.1.am.mk, Zpz_sc01181.1.g00090.1.sm.mk, Zpz_sc00039.1.g00840.1.sm.mk, Zpz_sc01647.1.g00030.1.sm.mkhc, Zpz_sc00408.1.g00090.1.am.mk, Zpz_sc00200.1.g00380.1.sm.mkhc, Zpz_sc00086.1.g00700.1.sm.mkhc, Zpz_sc00350.1.g00390.1.sm.mk, Zpz_sc01841.1.g00020.1.am.mk, Zpz_sc00745.1.g00250.1.sm.mkhc, Zpz_sc00195.1.g00140.1.sm.mkhc, Zpz_sc01013.1.g00120.1.sm.mkhc, Zpz_sc02156.1.g00040.1.am.mk, Zpz_sc00036.1.g00660.1.sm.mk, Zpz_sc01126.1.g00120.1.sm.mkhc, Zpz_sc01919.1.g00070.1.sm.mkhc, Zpz_sc01201.1.g00120.1.sm.mkhc, Zpz_sc00549.1.g00110.1.am.mk, Zpz_sc00373.1.g00350.1.sm.mkhc, Zpz_sc00377.1.g00050.1.sm.mkhc, Zpz_sc00189.1.g00120.1.am.mk, Zpz_sc01264.1.g00150.1.sm.mk, Zpz_sc02206.1.g00120.1.sm.mk,
Zpz_sc02963.1.g00030.1.sm.mk, Zpz_sc04720.1.g00020.1.sm.mk, Zpz_sc02924.1.g00050.1.sm.mk, Zpz_sc00053.1.g00580.1.sm.mk, Zpz_sc01455.1.g00110.1.sm.mkhc, Zpz_sc00547.1.g00220.1.sm.mkhc, Zpz_sc01297.1.g00020.1.am.mkhc, Zpz_sc00068.1.g00350.1.am.mkhc, Zpz_sc02224.1.g00050.1.sm.mkhc, Zpz_sc01562.1.g00080.1.am.mk, Zpz_sc00746.1.g00220.1.am.mk, Zpz_sc01118.1.g00030.1.am.mk, Zpz_sc04426.1.g00030.1.am.mkhc, Zpz_sc02252.1.g00050.1.es.mkhc, Zpz_sc01322.1.g00080.1.am.mk, Zpz_sc02009.1.g00110.1.sm.mkhc, Zpz_sc02787.1.g00010.1.sm.mkhc, Zpz_sc01473.1.g00030.1.am.mk, Zpz_sc03449.1.g00060.1.am.mk, Zpz_sc01369.1.g00030.1.am.mk, Zpz_sc00733.1.g00180.1.sm.mkhc, Zpz_sc00695.1.g00100.1.sm.mkhc, Zpz_sc00721.1.g00140.1.sm.mkhc, Zpz_sc00907.1.g00280.1.sm.mkhc, Zpz_sc01211.1.g00090.1.sm.mk,
Zpz_sc00109.1.g00570.1.sm.mkhc, Zpz_sc00083.1.g00250.1.sm.mkhc, Zpz_sc00253.1.g00380.1.sm.mk, Zpz_sc00275.1.g00150.1.am.mkhc, Zpz_sc02131.1.g00080.1.sm.mk, Zpz_sc00257.1.g00350.1.sm.mkhc, Zpz_sc00004.1.g00680.1.sm.mkhc, Zpz_sc01086.1.g00100.1.sm.mkhc, Zpz_sc00109.1.g00220.1.am.mkhc, Zpz_sc00035.1.g00090.1.am.mk, Zpz_sc01088.1.g00210.1.sm.mkhc, Zpz_sc00035.1.g00690.1.am.mk, Zpz_sc01101.1.g00250.1.am.mk, Zpz_sc01713.1.g00070.1.sm.mk, Zpz_sc00486.1.g00260.1.sm.mk, Zpz_sc05074.1.g00020.1.sm.mk, Zpz_sc00411.1.g00020.1.sm.mkhc, Zpz_sc00067.1.g00270.1.sm.mk, Zpz_sc02782.1.g00060.1.am.mk, Zpz_sc00007.1.g00500.1.am.mk, Zpz_sc00803.1.g00180.1.sm.mkhc, Zpz_sc00293.1.g00080.1.am.mk, Zpz_sc00134.1.g00660.1.am.mk, Zpz_sc05156.1.g00030.1.am.mk, Zpz_sc02968.1.g00010.1.sm.mkhc,
Zpz_sc00143.1.g00290.1.sm.mkhc, Zpz_sc02473.1.g00080.1.am.mk, Zpz_sc00919.1.g00010.1.am.mk, Zpz_sc00636.1.g00250.1.sm.mkhc, Zpz_sc02977.1.g00010.1.sm.mkhc, Zpz_sc01335.1.g00020.1.sm.mkhc, Zpz_sc01998.1.g00030.1.sm.mk, Zpz_sc00017.1.g01460.1.am.mk, Zpz_sc01483.1.g00100.1.sm.mk, Zpz_sc00867.1.g00110.1.am.mk, Zpz_sc04450.1.g00010.1.sm.mk, Zpz_sc01524.1.g00050.1.am.mk, Zpz_sc00605.1.g00100.1.am.mkhc, Zpz_sc00563.1.g00180.1.sm.mkhc, Zpz_sc01147.1.g00210.1.sm.mkhc, Zpz_sc00007.1.g01500.1.sm.mkhc, Zpz_sc00002.1.g01440.1.am.mk, Zpz_sc00237.1.g00520.1.am.mk, Zpz_sc02454.1.g00070.1.sm.mk, Zpz_sc01101.1.g00220.1.sm.mk, Zpz_sc00856.1.g00220.1.am.mk, Zpz_sc00746.1.g00190.1.sm.mk, Zpz_sc01455.1.g00120.1.sm.mk, Zpz_sc00001.1.g02970.1.sm.mkhc, Zpz_sc00517.1.g00240.1.am.mkhc,
Zpz_sc00514.1.g00130.1.sm.mk, Zpz_sc00016.1.g00780.1.am.mk, Zpz_sc02477.1.g00090.1.am.mk, Zpz_sc00876.1.g00020.1.sm.mkhc, Zpz_sc00148.1.g00090.1.sm.mk, Zpz_sc00714.1.g00010.1.am.mkhc, Zpz_sc01699.1.g00110.1.sm.mkhc, Zpz_sc00291.1.g00220.1.sm.mk, Zpz_sc00906.1.g00020.1.sm.mk, Zpz_sc02633.1.g00040.1.sm.mkhc, Zpz_sc01709.1.g00030.1.am.mk, Zpz_sc00764.1.g00120.1.am.mk, Zpz_sc00127.1.g00320.1.sm.mkhc, Zpz_sc01482.1.g00200.1.sm.mkhc, Zpz_sc00591.1.g00020.1.sm.mkhc, Zpz_sc03830.1.g00040.1.sm.mkhc, Zpz_sc00232.1.g00100.1.am.mk, Zpz_sc01162.1.g00170.1.am.mk, Zpz_sc00034.1.g00590.1.am.mk, Zpz_sc01287.1.g00170.1.am.mk, Zpz_sc03740.1.g00080.1.am.mk, Zpz_sc03992.1.g00010.1.am.mk, Zpz_sc01087.1.g00190.1.sm.mkhc, Zpz_sc00638.1.g00050.1.sm.mk, Zpz_sc00475.1.g00140.1.am.mk,
Zpz_sc02323.1.g00030.1.am.mk, Zpz_sc00133.1.g00050.1.es.mkhc, Zpz_sc00557.1.g00090.1.am.mk, Zpz_sc03369.1.g00060.1.am.mk, Zpz_sc00584.1.g00340.1.am.mk, Zpz_sc03530.1.g00080.1.sm.mkhc, Zpz_sc00815.1.g00070.1.sm.mkhc, Zpz_sc02882.1.g00030.1.sm.mk, Zpz_sc00615.1.g00040.1.sm.mk, Zpz_sc03730.1.g00020.1.sm.mkhc, Zpz_sc03893.1.g00010.1.am.mk, Zpz_sc00194.1.g00460.1.am.mk, Zpz_sc04684.1.g00010.1.am.mk, Zpz_sc00495.1.g00010.1.sm.mkhc, Zpz_sc01948.1.g00010.1.sm.mk, Zpz_sc01623.1.g00070.1.sm.mkhc, Zpz_sc00899.1.g00140.1.sm.mkhc, Zpz_sc01210.1.g00220.1.am.mk, Zpz_sc01808.1.g00040.1.es.mkhc, Zpz_sc01375.1.g00010.1.am.mk, Zpz_sc00190.1.g00130.1.sm.mkhc, Zpz_sc00217.1.g00300.1.sm.mk, Zpz_sc00690.1.g00040.1.am.mk, Zpz_sc04519.1.g00060.1.sm.mk, Zpz_sc00591.1.g00200.1.am.mk,
Zpz_sc01256.1.g00160.1.sm.mkhc, Zpz_sc00946.1.g00180.1.sm.mkhc, Zpz_sc00372.1.g00170.1.sm.mkhc, Zpz_sc00448.1.g00220.1.sm.mk, Zpz_sc00341.1.g00380.1.am.mkhc, Zpz_sc00112.1.g00080.1.am.mk, Zpz_sc01945.1.g00030.1.sm.mk, Zpz_sc00654.1.g00060.1.sm.mkhc, Zpz_sc03256.1.g00030.1.am.mk, Zpz_sc03794.1.g00010.1.sm.mkhc, Zpz_sc00592.1.g00060.1.sm.mk, Zpz_sc00982.1.g00170.1.sm.mk, Zpz_sc00967.1.g00070.1.sm.mk, Zpz_sc00563.1.g00070.1.am.mk, Zpz_sc00802.1.g00230.1.sm.mkhc, Zpz_sc02349.1.g00140.1.sm.mk, Zpz_sc00365.1.g00160.1.sm.mkhc, Zpz_sc00167.1.g00260.1.am.mk, Zpz_sc00954.1.g00050.1.sm.mk, Zpz_sc00664.1.g00040.1.am.mk, Zpz_sc04592.1.g00020.1.sm.mkhc, Zpz_sc00961.1.g00020.1.sm.mkhc, Zpz_sc02947.1.g00030.1.sm.mk, Zpz_sc00026.1.g01230.1.am.mk, Zpz_sc01129.1.g00150.1.am.mk,
Zpz_sc00143.1.g00250.1.sm.mkhc, Zpz_sc02610.1.g00110.1.sm.mkhc, Zpz_sc02997.1.g00050.1.sm.mkhc, Zpz_sc00095.1.g00350.1.sm.mkhc, Zpz_sc00360.1.g00240.1.sm.mk, Zpz_sc02688.1.g00130.1.am.mk, Zpz_sc00397.1.g00200.1.sm.mkhc, Zpz_sc01485.1.g00170.1.am.mk, Zpz_sc00012.1.g00770.1.sm.mkhc, Zpz_sc01591.1.g00170.1.am.mk, Zpz_sc00107.1.g00100.1.sm.mkhc, Zpz_sc01189.1.g00040.1.sm.mkhc, Zpz_sc01161.1.g00200.1.sm.mkhc, Zpz_sc01360.1.g00040.1.am.mk, Zpz_sc00079.1.g00500.1.am.mk, Zpz_sc00957.1.g00150.1.sm.mkhc, Zpz_sc03523.1.g00090.1.sm.mk, Zpz_sc02465.1.g00030.1.sm.mk, Zpz_sc02192.1.g00010.1.sm.mkhc, Zpz_sc01862.1.g00030.1.sm.mk, Zpz_sc03717.1.g00040.1.am.mkhc, Zpz_sc03593.1.g00040.1.am.mk, Zpz_sc02213.1.g00020.1.sm.mkhc, Zpz_sc00086.1.g00210.1.sm.mk, Zpz_sc00889.1.g00150.1.sm.mkhc,
Zpz_sc02250.1.g00070.1.am.mkhc, Zpz_sc04304.1.g00050.1.sm.mk, Zpz_sc01369.1.g00140.1.sm.mkhc, Zpz_sc01357.1.g00080.1.sm.mk, Zpz_sc00957.1.g00060.1.sm.mk, Zpz_sc02146.1.g00040.1.sm.mk, Zpz_sc02380.1.g00060.1.am.mk, Zpz_sc01937.1.g00090.1.sm.mk, Zpz_sc00040.1.g00540.1.sm.mk, Zpz_sc00595.1.g00320.1.am.mk, Zpz_sc03085.1.g00040.1.am.mkhc, Zpz_sc00036.1.g00080.1.am.mk, Zpz_sc00675.1.g00170.1.sm.mkhc, Zpz_sc00924.1.g00120.1.sm.mkhc, Zpz_sc00161.1.g00540.1.am.mk, Zpz_sc02362.1.g00160.1.sm.mkhc, Zpz_sc00357.1.g00350.1.sm.mkhc, Zpz_sc04145.1.g00070.1.sm.mk, Zpz_sc01296.1.g00260.1.sm.mkhc, Zpz_sc00062.1.g00710.1.sm.mkhc, Zpz_sc01443.1.g00130.1.sm.mk, Zpz_sc00174.1.g00620.1.sm.mkhc, Zpz_sc02323.1.g00020.1.am.mk, Zpz_sc00034.1.g00720.1.am.mk, Zpz_sc00031.1.g00710.1.am.mk,
Zpz_sc01812.1.g00060.1.am.mkhc, Zpz_sc04059.1.g00100.1.sm.mk, Zpz_sc03378.1.g00060.1.sm.mk, Zpz_sc01459.1.g00010.1.sm.mkhc, Zpz_sc02025.1.g00030.1.am.mk, Zpz_sc02896.1.g00010.1.am.mk, Zpz_sc00516.1.g00050.1.am.mkhc, Zpz_sc00167.1.g00150.1.am.mk, Zpz_sc00245.1.g00050.1.sm.mk, Zpz_sc00060.1.g00370.1.sm.mkhc, Zpz_sc03623.1.g00020.1.am.mk, Zpz_sc01032.1.g00050.1.sm.mk, Zpz_sc01970.1.g00020.1.am.mkhc, Zpz_sc01158.1.g00010.1.am.mk, Zpz_sc02348.1.g00060.1.am.mk, Zpz_sc00337.1.g00320.1.sm.mk, Zpz_sc00957.1.g00050.1.am.mk, Zpz_sc01916.1.g00110.1.sm.mk, Zpz_sc02204.1.g00030.1.sm.mkhc, Zpz_sc01080.1.g00250.1.am.mk, Zpz_sc00804.1.g00120.1.sm.mk, Zpz_sc02421.1.g00070.1.am.mk, Zpz_sc01680.1.g00070.1.am.mk, Zpz_sc00095.1.g00290.1.sm.mk, Zpz_sc02239.1.g00060.1.am.mkhc,
Zpz_sc00778.1.g00010.1.am.mk, Zpz_sc01955.1.g00010.1.am.mk, Zpz_sc00149.1.g00100.1.sm.mk, Zpz_sc02734.1.g00070.1.am.mk, Zpz_sc00117.1.g00060.1.am.mk, Zpz_sc00166.1.g00030.1.am.mk, Zpz_sc00012.1.g00760.1.am.mk, Zpz_sc02159.1.g00010.1.am.mk, Zpz_sc00132.1.g00590.1.am.mk, Zpz_sc00385.1.g00310.1.sm.mkhc, Zpz_sc00304.1.g00360.1.am.mk, Zpz_sc00856.1.g00310.1.sm.mk, Zpz_sc00382.1.g00400.1.sm.mkhc, Zpz_sc01605.1.g00150.1.am.mk, Zpz_sc01603.1.g00060.1.sm.mkhc, Zpz_sc00096.1.g00180.1.sm.mk, Zpz_sc00312.1.g00140.1.sm.mk, Zpz_sc01350.1.g00120.1.am.mk, Zpz_sc01508.1.g00020.1.es.mkhc, Zpz_sc00022.1.g00720.1.sm.mk, Zpz_sc00894.1.g00180.1.sm.mk, Zpz_sc01124.1.g00040.1.sm.mk, Zpz_sc00712.1.g00010.1.am.mk, Zpz_sc01447.1.g00050.1.sm.mkhc, Zpz_sc00180.1.g00430.1.am.mkhc,
Zpz_sc03416.1.g00080.1.sm.mkhc, Zpz_sc00551.1.g00080.1.sm.mkhc, Zpz_sc01902.1.g00050.1.sm.mkhc, Zpz_sc00113.1.g00560.1.sm.mk, Zpz_sc00050.1.g00030.1.sm.mkhc, Zpz_sc00048.1.g00590.1.am.mk, Zpz_sc01122.1.g00110.1.sm.mkhc, Zpz_sc00107.1.g00400.1.am.mk, Zpz_sc00668.1.g00090.1.sm.mkhc, Zpz_sc03494.1.g00020.1.sm.mk, Zpz_sc01329.1.g00090.1.sm.mk, Zpz_sc00086.1.g00750.1.am.mk, Zpz_sc02600.1.g00090.1.am.mk, Zpz_sc00032.1.g00440.1.sm.mk, Zpz_sc00954.1.g00190.1.sm.mkhc, Zpz_sc03786.1.g00020.1.am.mk, Zpz_sc00844.1.g00170.1.sm.mkhc, Zpz_sc02368.1.g00130.1.am.mk, Zpz_sc00001.1.g01800.1.am.mk, Zpz_sc01147.1.g00100.1.am.mk, Zpz_sc00804.1.g00090.1.sm.mkhc, Zpz_sc00036.1.g00820.1.sm.mk, Zpz_sc01264.1.g00080.1.sm.mk, Zpz_sc00357.1.g00210.1.am.mk, Zpz_sc04388.1.g00030.1.sm.mk,
Zpz_sc00022.1.g00380.1.sm.mkhc, Zpz_sc02009.1.g00140.1.sm.mk, Zpz_sc00003.1.g02180.1.am.mk, Zpz_sc03566.1.g00010.1.sm.mkhc, Zpz_sc01372.1.g00150.1.sm.mkhc, Zpz_sc00003.1.g00680.1.am.mk, Zpz_sc01653.1.g00020.1.am.mk, Zpz_sc00941.1.g00060.1.sm.mk, Zpz_sc02451.1.g00090.1.sm.mkhc, Zpz_sc00130.1.g00300.1.sm.mk, Zpz_sc01088.1.g00110.1.sm.mkhc, Zpz_sc00461.1.g00200.1.am.mk, Zpz_sc00060.1.g00930.1.am.mkhc, Zpz_sc00064.1.g00410.1.sm.mkhc, Zpz_sc00697.1.g00390.1.sm.mk, Zpz_sc02213.1.g00030.1.am.mk, Zpz_sc00901.1.g00040.1.sm.mk, Zpz_sc00724.1.g00140.1.sm.mkhc, Zpz_sc02569.1.g00020.1.am.mk, Zpz_sc00069.1.g00640.1.sm.mk, Zpz_sc00244.1.g00260.1.am.mk, Zpz_sc00652.1.g00170.1.am.mk, Zpz_sc01028.1.g00160.1.sm.mkhc, Zpz_sc00459.1.g00060.1.sm.mkhc, Zpz_sc01724.1.g00080.1.sm.mkhc,
Zpz_sc00938.1.g00100.1.am.mk, Zpz_sc00961.1.g00090.1.am.mk, Zpz_sc02606.1.g00070.1.sm.mkhc, Zpz_sc00096.1.g00250.1.sm.mkhc, Zpz_sc01369.1.g00020.1.sm.mk, Zpz_sc01101.1.g00050.1.am.mk, Zpz_sc01272.1.g00220.1.sm.mk, Zpz_sc01825.1.g00040.1.sm.mkhc, Zpz_sc01609.1.g00060.1.am.mk, Zpz_sc01270.1.g00040.1.sm.mkhc, Zpz_sc01643.1.g00040.1.sm.mk, Zpz_sc03594.1.g00010.1.am.mk, Zpz_sc02593.1.g00120.1.am.mk, Zpz_sc01334.1.g00090.1.sm.mkhc, Zpz_sc01228.1.g00180.1.sm.mk, Zpz_sc03548.1.g00030.1.sm.mkhc, Zpz_sc00406.1.g00080.1.sm.mk, Zpz_sc03211.1.g00060.1.sm.mkhc, Zpz_sc03541.1.g00010.1.am.mk, Zpz_sc01619.1.g00130.1.sm.mkhc, Zpz_sc00851.1.g00230.1.sm.mkhc, Zpz_sc00470.1.g00180.1.am.mk, Zpz_sc00020.1.g00600.1.sm.mk, Zpz_sc00841.1.g00110.1.am.mk, Zpz_sc00175.1.g00530.1.am.mk,
Zpz_sc01880.1.g00050.1.am.mk, Zpz_sc04875.1.g00020.1.sm.mkhc, Zpz_sc04519.1.g00050.1.sm.mkhc, Zpz_sc00854.1.g00220.1.am.mk, Zpz_sc01019.1.g00060.1.sm.mkhc, Zpz_sc01437.1.g00120.1.sm.mk, Zpz_sc00088.1.g00530.1.sm.mkhc, Zpz_sc05096.1.g00030.1.sm.mk, Zpz_sc00688.1.g00170.1.sm.mkhc, Zpz_sc01852.1.g00060.1.sm.mk, Zpz_sc01489.1.g00200.1.am.mk, Zpz_sc00991.1.g00020.1.am.mk, Zpz_sc04037.1.g00040.1.sm.mk, Zpz_sc00482.1.g00040.1.sm.mkhc, Zpz_sc01146.1.g00090.1.sm.mkhc, Zpz_sc05075.1.g00010.1.am.mk, Zpz_sc01255.1.g00020.1.sm.mkhc, Zpz_sc00110.1.g00110.1.am.mkhc, Zpz_sc01579.1.g00030.1.sm.mkhc, Zpz_sc02281.1.g00090.1.sm.mkhc, Zpz_sc02197.1.g00080.1.sm.mk, Zpz_sc03363.1.g00020.1.sm.mk, Zpz_sc00027.1.g00160.1.sm.mkhc, Zpz_sc00937.1.g00180.1.sm.mkhc, Zpz_sc00111.1.g00230.1.am.mk,
Zpz_sc00466.1.g00120.1.sm.mk, Zpz_sc00796.1.g00050.1.sm.mk, Zpz_sc02275.1.g00060.1.am.mk, Zpz_sc00411.1.g00070.1.am.mkhc, Zpz_sc01070.1.g00130.1.am.mk, Zpz_sc00124.1.g00340.1.am.mk, Zpz_sc04528.1.g00030.1.sm.mk, Zpz_sc00550.1.g00290.1.sm.mk, Zpz_sc00001.1.g00830.1.am.mk, Zpz_sc00001.1.g01410.1.am.mkhc, Zpz_sc03315.1.g00020.1.sm.mkhc, Zpz_sc00623.1.g00150.1.am.mk, Zpz_sc00187.1.g00470.1.am.mkhc, Zpz_sc00865.1.g00310.1.am.mk, Zpz_sc02741.1.g00030.1.am.mk, Zpz_sc00090.1.g00460.1.sm.mkhc, Zpz_sc04668.1.g00030.1.sm.mkhc, Zpz_sc00399.1.g00130.1.am.mk, Zpz_sc01861.1.g00160.1.am.mk, Zpz_sc04491.1.g00010.1.sm.mk, Zpz_sc00097.1.g00150.1.sm.mkhc, Zpz_sc02677.1.g00050.1.am.mk, Zpz_sc00645.1.g00040.1.sm.mk, Zpz_sc00029.1.g00080.1.am.mk, Zpz_sc02121.1.g00060.1.am.mk

Regulon: Zpz_sc01107.1.g00210.1.sm.mk targets
